Organism: Rattus norvegicus (translated from human by orthology)

Regulation collected from pathway and interaction resources:
Arid3a acts on [this gene product] [SPIKE; PMID 12193717]
Foxp3 regulates transcription of [this gene product] [HTRIdb; PMID 20554955]
Transcription factors without a cited paper, each regulates transcription of [this gene product]: Arid3a [TFe, DoRothEA confidence A]

Target: A0A8I5ZSH1
Identifier: A0A8I5ZSH1